Pathway: Arginine and proline metabolism - Tetragenococcus halophilus NBRC 12172
KEGG pathway thl00330
Organism: Tetragenococcus halophilus NBRC 12172 (Prokaryotes > Bacteria > Bacilli > Tetragenococcus)
Genes are placed on KEGG's reference pathway by orthology. The organism may not use every step.
Class: Metabolism > Amino acid metabolism

## Proline biosynthesis, glutamate => proline (module M00015, complete in this genome)
1) L-Glutamate => L-Glutamyl 5-phosphate. ATP + L-Glutamate <=> ADP + L-Glutamyl 5-phosphate (R00239, EC 2.7.2.11). Catalysed by glutamate 5-kinase: proB (TEH_00180).
2) L-Glutamyl 5-phosphate => L-Glutamate 5-semialdehyde. L-Glutamate 5-semialdehyde + Orthophosphate + NADP+ <=> L-Glutamyl 5-phosphate + NADPH + H+ (R03313, EC 1.2.1.41). Catalysed by glutamate-5-semialdehyde dehydrogenase: proA (TEH_00170).
3) L-Glutamate 5-semialdehyde <=> (S)-1-Pyrroline-5-carboxylate. L-Glutamate 5-semialdehyde <=> (S)-1-Pyrroline-5-carboxylate + H2O (R03314). Non-enzymatic.
4) (S)-1-Pyrroline-5-carboxylate <=> L-Proline. L-Proline + NADP+ <=> (S)-1-Pyrroline-5-carboxylate + NADPH + H+ (R01251, EC 1.5.1.2). Catalysed by pyrroline-5-carboxylate reductase: proC (TEH_02060).

## Further reactions
  N4-Acetylaminobutanal => 4-Acetamidobutanoate. N4-Acetylaminobutanal + NAD+ + H2O <=> 4-Acetamidobutanoate + NADH + H+ (R05050, EC 1.2.1.3). Catalysed by aldehyde dehydrogenase (NAD+): TEH_14240.
  (S)-1-Pyrroline-5-carboxylate <=> L-Proline. L-Proline + NAD+ <=> (S)-1-Pyrroline-5-carboxylate + NADH + H+ (R01248, EC 1.5.1.2). Catalysed by pyrroline-5-carboxylate reductase: proC.
  4-Guanidinobutanamide => 4-Guanidinobutanoate. 4-Guanidinobutanamide + H2O <=> 4-Guanidinobutanoate + Ammonia (R03180, EC 3.5.1.4). Catalysed by amidase: TEH_12530.
  4-Aminobutyraldehyde => 4-Aminobutanoate. 4-Aminobutyraldehyde + NADP+ + H2O <=> 4-Aminobutanoate + NADPH + H+ (R01986, EC 1.2.1.3). Catalysed by aldehyde dehydrogenase (NAD+): TEH_14240.
  4-Aminobutyraldehyde => 4-Aminobutanoate. 4-Aminobutyraldehyde + NAD+ + H2O <=> 4-Aminobutanoate + NADH + H+ (R02549, EC 1.2.1.3). Catalysed by aldehyde dehydrogenase (NAD+): TEH_14240.
  Putrescine => N-Acetylputrescine. Acetyl-CoA + Putrescine <=> CoA + N-Acetylputrescine (R01154, EC 2.3.1.57). Catalysed by diamine N-acetyltransferase: TEH_05620.
  Creatinine => N-Methylhydantoin. Creatinine + H2O <=> N-Methylhydantoin + Ammonia (R02922, EC 3.5.4.21). Catalysed by cytosine/creatinine deaminase: TEH_05430.
  L-1-Pyrroline-3-hydroxy-5-carboxylate => Hydroxyproline. Hydroxyproline + NAD+ <=> L-1-Pyrroline-3-hydroxy-5-carboxylate + NADH + H+ (R03291, EC 1.5.1.2). Catalysed by pyrroline-5-carboxylate reductase: proC.
  L-1-Pyrroline-3-hydroxy-5-carboxylate => Hydroxyproline. Hydroxyproline + NADP+ <=> L-1-Pyrroline-3-hydroxy-5-carboxylate + NADPH + H+ (R03293, EC 1.5.1.2). Catalysed by pyrroline-5-carboxylate reductase: proC.
  Peptide => L-Proline. Peptide + H2O <=> L-Proline + Peptide (R00135, EC 3.4.11.5). Catalysed by proline iminopeptidase: TEH_25060.

## Modules complete in this genome
  Proline biosynthesis, glutamate => proline (M00015)
